Starch and sucrose metabolism - Acidimicrobium ferrooxidans
KEGG pathway afo00500
Organism: Acidimicrobium ferrooxidans (Prokaryotes > Bacteria > Actinomycetota > Acidimicrobium)
Projected from a reference pathway through KEGG orthologs, so not all of it need apply to this organism.
Class: Metabolism > Carbohydrate metabolism

[Reactions]
* D-Glucose 1-phosphate => UDP-glucose. UTP + D-Glucose 1-phosphate <=> Diphosphate + UDP-glucose (R00289, EC 2.7.7.9). Catalysed by UTP--glucose-1-phosphate uridylyltransferase: Afer_0487.
* D-Glucose 6-phosphate <=> D-Fructose 6-phosphate (R00771, EC 5.3.1.9). Catalysed by glucose-6-phosphate isomerase: Afer_1008; glucose/mannose-6-phosphate isomerase: Afer_1766.
* UDP-glucose + D-Glucose 6-phosphate => alpha,alpha'-Trehalose 6-phosphate. UDP-glucose + alpha-D-Glucose 6-phosphate <=> UDP + alpha,alpha'-Trehalose 6-phosphate (R02737, EC 2.4.1.15). Catalysed by trehalose 6-phosphate synthase: Afer_1849.
* alpha,alpha'-Trehalose 6-phosphate => alpha,alpha-Trehalose. alpha,alpha'-Trehalose 6-phosphate + H2O <=> alpha,alpha-Trehalose + Orthophosphate (R02778, EC 3.1.3.12). Catalysed by trehalose 6-phosphate phosphatase: Afer_1850.
* Cellulose => Cellodextrin. Cellulose + H2O <=> Cellulose + Cellodextrin (R11307, EC 3.2.1.4). Catalysed by endoglucanase: Afer_0065.
* Cellodextrin <=> Cellobiose (R11308, EC 3.2.1.4). Catalysed by endoglucanase: Afer_0065.
* Starch <=> Dextrin + Maltose (R02112, EC 3.2.1.1). Catalysed by maltose alpha-D-glucosyltransferase / alpha-amylase: Afer_1778.
* Maltose => D-Glucose. Maltose + H2O <=> 2 D-Glucose (R00028, EC 3.2.1.20). Catalysed by alpha-glucosidase: Afer_1328.
* Maltose <=> alpha,alpha-Trehalose (R01557, EC 5.4.99.16). Catalysed by maltose alpha-D-glucosyltransferase / alpha-amylase: Afer_1778.
* Maltodextrin => Maltose. Maltodextrin + H2O <=> Maltose (R11262, EC 3.2.1.1). Catalysed by maltose alpha-D-glucosyltransferase / alpha-amylase: Afer_1778.
* Sucrose => D-Glucose + D-Fructose. Sucrose + H2O <=> D-Fructose + D-Glucose (R00801, EC 3.2.1.20). Catalysed by alpha-glucosidase: Afer_1328.
* D-Fructose => D-Fructose 6-phosphate. ATP + D-Fructose <=> ADP + D-Fructose 6-phosphate (R00760, EC 2.7.1.4). Catalysed by fructokinase: Afer_0996.

[Compounds on the reference map, across all species]
UDP-glucose; D-Glucose; D-Fructose 6-phosphate; Sucrose; D-Glucose 6-phosphate; D-Fructose; D-Glucose 1-phosphate; Cellobiose; Maltose; Isomaltose; Starch; Dextran; GDP-glucose; ADP-glucose; CDP-glucose; beta-D-Glucose 1-phosphate; alpha,alpha'-Trehalose 6-phosphate; Amylose; Dextrin; Cellulose; beta-D-Glucoside; 1,3-beta-D-Glucan; Cyclomaltodextrin; alpha,alpha-Trehalose; alpha-D-Glucose 1,6-bisphosphate; Levanbiose; Cellodextrin; Maltodextrin; Sucrose 6'-phosphate; Maltose 6'-phosphate; (2,1-beta-D-Fructosyl)n; 6-Phospho-beta-D-glucosyl-(1,4)-D-glucose; 3-Ketosucrose; Levan; 1-alpha-D-[(1->4)-alpha-D-Glucosyl](n-1)-alpha-D-glucopyranoside; Sucrose 6-phosphate; alpha-Maltose 1-phosphate

[Related pathways]
* Glycolysis / Gluconeogenesis; Mycolic acid biosynthesis; Amino sugar and nucleotide sugar metabolism
